N-acetylneuraminate metabolism in Lynx pardinus

Class: Amino-sugar metabolism. Proteins placed by automatic annotation (unreviewed entries).

Member: N-acylneuraminate cytidylyltransferase (EC 2.7.7.43). Genes: LYPA_23C019924 (A0A485MKC5)
  an N-acylneuraminate + CTP = a CMP-N-acyl-beta-neuraminate + diphosphate [RHEA:11344]
Member: CMP-N-acetylneuraminate monooxygenase (EC 1.14.18.2). Genes: LYPA_23C007613 (A0A485NL81)
  CMP-N-acetyl-beta-neuraminate + 2 Fe(II)-[cytochrome b5] + O2 + 2 H(+) = CMP-N-glycoloyl-beta-neuraminate + 2 Fe(III)-[cytochrome b5] + H2O [RHEA:16145]
